Organism: Tarenaya hassleriana
Source: MapMan bin assignment (PLAZA 5.0)

Genes assigned to this bin (1):
- THA.LOC104801305

MapMan bin: Cell cycle organisation > DNA replication > preinitiation > MCM replicative DNA helicase complex > component MCM7
Identifier: 13.2.1.2.6
Parent bin: Cell cycle organisation > DNA replication > preinitiation > MCM replicative DNA helicase complex
